A KEGG organism pathway
Organism: Chryseobacterium indologenes (Prokaryotes > Bacteria > Bacteroidota > Chryseobacterium)
Genes are placed on KEGG's reference pathway by orthology. The organism may not use every step.

[Reactions]
UDP-N-acetyl-alpha-D-glucosamine => UDP-N-acetyl-3-(1-carboxyvinyl)-D-glucosamine. Phosphoenolpyruvate + UDP-N-acetyl-alpha-D-glucosamine <=> UDP-N-acetyl-3-(1-carboxyvinyl)-D-glucosamine + Orthophosphate (R00660, EC 2.5.1.7). Catalysed by UDP-N-acetylglucosamine 1-carboxyvinyltransferase: murA (CEQ15_14360).
UDP-N-acetyl-3-(1-carboxyvinyl)-D-glucosamine => UDP-N-acetylmuramate. UDP-N-acetylmuramate + NAD+ <=> UDP-N-acetyl-3-(1-carboxyvinyl)-D-glucosamine + NADH + H+ (R03191, EC 1.3.1.98). Catalysed by UDP-N-acetylmuramate dehydrogenase: CEQ15_14445.
UDP-N-acetylmuramate => UDP-N-acetylmuramoyl-L-alanine. ATP + UDP-N-acetylmuramate + L-Alanine <=> ADP + Orthophosphate + UDP-N-acetylmuramoyl-L-alanine (R03193, EC 6.3.2.8). Catalysed by UDP-N-acetylmuramate--alanine ligase: CEQ15_17720.
UDP-N-acetylmuramoyl-L-alanine => UDP-N-acetylmuramoyl-L-alanyl-D-glutamate. ATP + UDP-N-acetylmuramoyl-L-alanine + D-Glutamate <=> ADP + Orthophosphate + UDP-N-acetylmuramoyl-L-alanyl-D-glutamate (R02783, EC 6.3.2.9). Catalysed by UDP-N-acetylmuramoylalanine--D-glutamate ligase: murD (CEQ15_17705).
UDP-N-acetylmuramoyl-L-alanyl-gamma-D-glutamyl-L-lysine + D-Alanyl-D-alanine => UDPMurNAc(oyl-L-Ala-D-gamma-Glu-L-Lys-D-Ala-D-Ala). ATP + UDP-N-acetylmuramoyl-L-alanyl-gamma-D-glutamyl-L-lysine + D-Alanyl-D-alanine <=> ADP + Orthophosphate + UDPMurNAc(oyl-L-Ala-D-gamma-Glu-L-Lys-D-Ala-D-Ala) (R04573, EC 6.3.2.10). Catalysed by Alr-MurF fusion protein: CEQ15_18175; UDP-N-acetylmuramoyl-tripeptide--D-alanyl-D-alanine ligase: CEQ15_12115.
UDPMurNAc(oyl-L-Ala-D-gamma-Glu-L-Lys-D-Ala-D-Ala) + di-trans,poly-cis-Undecaprenyl phosphate => MurAc(oyl-L-Ala-D-gamma-Glu-L-Lys-D-Ala-D-Ala)-diphospho-undecaprenol. UDPMurNAc(oyl-L-Ala-D-gamma-Glu-L-Lys-D-Ala-D-Ala) + di-trans,poly-cis-Undecaprenyl phosphate <=> UMP + MurAc(oyl-L-Ala-D-gamma-Glu-L-Lys-D-Ala-D-Ala)-diphospho-undecaprenol (R05629, EC 2.7.8.13). Catalysed by phospho-N-acetylmuramoyl-pentapeptide-transferase: CEQ15_17700.
MurAc(oyl-L-Ala-D-gamma-Glu-L-Lys-D-Ala-D-Ala)-diphospho-undecaprenol => Undecaprenyl-diphospho-N-acetylmuramoyl-(N-acetylglucosamine)-L-alanyl-gamma-D-glutamyl-L-lysyl-D-alanyl-D-alanine. MurAc(oyl-L-Ala-D-gamma-Glu-L-Lys-D-Ala-D-Ala)-diphospho-undecaprenol + UDP-N-acetyl-alpha-D-glucosamine <=> Undecaprenyl-diphospho-N-acetylmuramoyl-(N-acetylglucosamine)-L-alanyl-gamma-D-glutamyl-L-lysyl-D-alanyl-D-alanine + UDP (R05662, EC 2.4.1.227). Catalysed by UDP-N-acetylglucosamine--N-acetylmuramyl-(pentapeptide) pyrophosphoryl-undecaprenol N-acetylglucosamine transferase: murG (CEQ15_17715).
UDP-N-acetylmuramoyl-L-alanyl-D-glutamate => UDP-N-acetylmuramoyl-L-alanyl-gamma-D-glutamyl-meso-2,6-diaminopimelate. ATP + UDP-N-acetylmuramoyl-L-alanyl-D-glutamate + meso-2,6-Diaminoheptanedioate <=> ADP + Orthophosphate + UDP-N-acetylmuramoyl-L-alanyl-gamma-D-glutamyl-meso-2,6-diaminopimelate (R02788, EC 6.3.2.13). Catalysed by UDP-N-acetylmuramoyl-L-alanyl-D-glutamate--2,6-diaminopimelate ligase: CEQ15_17695.
UDP-N-acetylmuramoyl-L-alanyl-gamma-D-glutamyl-meso-2,6-diaminopimelate + D-Alanyl-D-alanine => UDP-N-acetylmuramoyl-L-alanyl-D-glutamyl-6-carboxy-L-lysyl-D-alanyl-D-alanine. ATP + UDP-N-acetylmuramoyl-L-alanyl-gamma-D-glutamyl-meso-2,6-diaminopimelate + D-Alanyl-D-alanine <=> ADP + Orthophosphate + UDP-N-acetylmuramoyl-L-alanyl-D-glutamyl-6-carboxy-L-lysyl-D-alanyl-D-alanine (R04617, EC 6.3.2.10). Catalysed by Alr-MurF fusion protein: CEQ15_18175; UDP-N-acetylmuramoyl-tripeptide--D-alanyl-D-alanine ligase: CEQ15_12115.
UDP-N-acetylmuramoyl-L-alanyl-D-glutamyl-6-carboxy-L-lysyl-D-alanyl-D-alanine + di-trans,poly-cis-Undecaprenyl phosphate => Undecaprenyl-diphospho-N-acetylmuramoyl-L-alanyl-D-glutamyl-meso-2,6-diaminopimeloyl-D-alanyl-D-alanine. UDP-N-acetylmuramoyl-L-alanyl-D-glutamyl-6-carboxy-L-lysyl-D-alanyl-D-alanine + di-trans,poly-cis-Undecaprenyl phosphate <=> UMP + Undecaprenyl-diphospho-N-acetylmuramoyl-L-alanyl-D-glutamyl-meso-2,6-diaminopimeloyl-D-alanyl-D-alanine (R05630, EC 2.7.8.13). Catalysed by phospho-N-acetylmuramoyl-pentapeptide-transferase: CEQ15_17700.
Undecaprenyl-diphospho-N-acetylmuramoyl-L-alanyl-D-glutamyl-meso-2,6-diaminopimeloyl-D-alanyl-D-alanine => Undecaprenyl-diphospho-N-acetylmuramoyl-(N-acetylglucosamine)-L-alanyl-D-glutamyl-meso-2,6-diaminopimeloyl-D-alanyl-D-alanine. Undecaprenyl-diphospho-N-acetylmuramoyl-L-alanyl-D-glutamyl-meso-2,6-diaminopimeloyl-D-alanyl-D-alanine + UDP-N-acetyl-alpha-D-glucosamine <=> Undecaprenyl-diphospho-N-acetylmuramoyl-(N-acetylglucosamine)-L-alanyl-D-glutamyl-meso-2,6-diaminopimeloyl-D-alanyl-D-alanine + UDP (R05032, EC 2.4.1.227). Catalysed by UDP-N-acetylglucosamine--N-acetylmuramyl-(pentapeptide) pyrophosphoryl-undecaprenol N-acetylglucosamine transferase: murG.
UDP-N-acetyl-3-(1-carboxyvinyl)-D-glucosamine => UDP-N-acetylmuramate. UDP-N-acetylmuramate + NADP+ <=> UDP-N-acetyl-3-(1-carboxyvinyl)-D-glucosamine + NADPH + H+ (R03192, EC 1.3.1.98). Catalysed by UDP-N-acetylmuramate dehydrogenase: CEQ15_14445.
D-Alanine <=> D-Alanyl-D-alanine. ATP + 2 D-Alanine <=> ADP + Orthophosphate + D-Alanyl-D-alanine (R01150, EC 6.3.2.4). Catalysed by D-alanine-D-alanine ligase: CEQ15_21690.
trans,trans-Farnesyl diphosphate => di-trans,poly-cis-Undecaprenyl diphosphate. trans,trans-Farnesyl diphosphate + 8 Isopentenyl diphosphate <=> di-trans,poly-cis-Undecaprenyl diphosphate + 8 Diphosphate (R06447, EC 2.5.1.31). Catalysed by undecaprenyl diphosphate synthase: CEQ15_16480.
di-trans,poly-cis-Undecaprenyl diphosphate => di-trans,poly-cis-Undecaprenyl phosphate. di-trans,poly-cis-Undecaprenyl diphosphate + H2O <=> di-trans,poly-cis-Undecaprenyl phosphate + Orthophosphate (R05627, EC 3.6.1.27). Catalysed by undecaprenyl-diphosphatase: CEQ15_01810; undecaprenyl-diphosphatase: CEQ15_03215.

[Other genes on the map]
CEQ15_10135: monofunctional biosynthetic peptidoglycan transglycosylase [K03814; EC 2.4.99.28]
CEQ15_18970: peptidoglycan glycosyltransferase [K05366; EC 2.4.99.28, 3.4.16.4]
CEQ15_17710: cell division protein FtsW [K03588; EC 2.4.99.28]
CEQ15_19055: rod shape-determining protein RodA [K05837; EC 2.4.99.28]
CEQ15_19050: peptidoglycan glycosyltransferase [K05515; EC 3.4.16.4]
CEQ15_17690: PASTA domain-containing protein [K03587; EC 3.4.16.4]
dacB (CEQ15_02020): D-alanyl-D-alanine carboxypeptidase/D-alanyl-D-alanine-endopeptidase [K07259; EC 3.4.16.4, 3.4.21.-]
dacB (CEQ15_08135): D-alanyl-D-alanine carboxypeptidase/D-alanyl-D-alanine-endopeptidase [K07259; EC 3.4.16.4, 3.4.21.-]

The pathway described above: Peptidoglycan biosynthesis - Chryseobacterium indologenes
KEGG pathway cio00550
Class: Metabolism > Glycan biosynthesis and metabolism
